Pathway: Ascorbate and aldarate metabolism - Paramecium tetraurelia
KEGG pathway ptm00053
Organism: Paramecium tetraurelia (Eukaryotes > Protists > Alveolates > Ciliates)
Genes are placed on KEGG's reference pathway by orthology. The organism may not use every step.
Class: Metabolism > Carbohydrate metabolism

## Reactions
UDP-glucose => UDP-glucuronate. UDP-glucose + H2O + 2 NAD+ <=> UDP-glucuronate + 2 NADH + 2 H+ (R00286, EC 1.1.1.22). Catalysed by UDPglucose 6-dehydrogenase: GSPATT00025077001, GSPATT00036211001.
D-Glucuronate 1-phosphate => UDP-glucuronate. UTP + D-Glucuronate 1-phosphate <=> Diphosphate + UDP-glucuronate (R01381, EC 2.7.7.64). Catalysed by UDP-sugar pyrophosphorylase: GSPATT00032995001.
D-Glucuronolactone <=> D-Glucarate. D-Glucuronolactone + NAD+ + 2 H2O <=> D-Glucarate + NADH + H+ (R02957, EC 1.2.1.3). Catalysed by aldehyde dehydrogenase (NAD+): GSPATT00012439001; aldehyde dehydrogenase family 7 member A1: GSPATT00002104001, GSPATT00006572001.
2,5-Dioxopentanoate <=> 2-Oxoglutarate. 2,5-Dioxopentanoate + NADP+ + H2O <=> 2-Oxoglutarate + NADPH + H+ (R00264, EC 1.2.1.3). Catalysed by aldehyde dehydrogenase (NAD+): GSPATT00012439001.

## Compounds on the reference map, across all species
Pyruvate; 2-Oxoglutarate; UDP-glucose; Ascorbate; GDP-mannose; myo-Inositol; UDP-glucuronate; D-Glucuronate; D-Arabinose; D-Xylulose 5-phosphate; L-Arabinose; D-Galacturonate; 2,5-Dioxopentanoate; L-Arabinonate; D-Tagaturonate; UDP-D-galacturonate; 3-Dehydro-L-gulonate; D-Arabinono-1,4-lactone; 5-Dehydro-4-deoxy-D-glucarate; 2-Dehydro-3-deoxy-L-arabinonate; L-Gulonate; D-Glucarate; D-Arabinonate; D-Galactarate; L-Gulono-1,4-lactone; Monodehydroascorbate; L-Ribulose 5-phosphate; L-Arabinono-1,4-lactone; L-Galactono-1,4-lactone; 2-Hydroxy-3-oxopropanoate; Threonate; L-Galactose; GDP-L-galactose; D-Glucuronolactone; beta-D-Glucuronoside; 3-Dehydro-L-threonate; L-xylo-Hexulonolactone; L-Xylulose 5-phosphate; 2-Dehydro-3-deoxy-D-xylonate; 2-Dehydro-3-deoxy-D-glucarate; 1-Phospho-alpha-D-galacturonate; (4R,5S)-4,5,6-Trihydroxy-2,3-dioxohexanoate; D-Glucuronate 1-phosphate; L-Xylonate; L-Lyxonate; Dehydroascorbate; Dehydro-D-arabinono-1,4-lactone; 3-Dehydro-L-gulonate 6-phosphate; L-Gulose; L-Gulose 1-phosphate; GDP-L-gulose; beta-L-Galactose 1-phosphate; L-Galactonate; L-Ascorbate 6-phosphate; D-Galactaro-1,5-lactone; D-Galactaro-1,4-lactone; L-Galactono-1,5-lactone

## Related pathways
Citrate cycle (TCA cycle); Pentose and glucuronate interconversions; Fructose and mannose metabolism; Amino sugar and nucleotide sugar metabolism; Glyoxylate and dicarboxylate metabolism
